One subsystem of EMBL GEMs Aeromicrobium erythreum AR18, a genome-scale metabolic model of Aeromicrobium erythreum AR18: 7 reactions and 4 genes.
The model file names no subsystems; reactions are grouped by the subsystem or pathway that their identifiers have in BiGG, VMH, KEGG or MetaCyc, so a group may be only a fragment of its pathway.

1. Dihydroxy acid dehydratase  2 3 dihydroxy 3 methylpentanoate
   (R)-2,3-Dihydroxy-3-methylpentanoate → H2O + R 2 Oxo 3 methylpentanoate  (cytosol)

2. Isoleucine dehydrogenase, EC 1.4.1.20, 1.4.1.9
   H2O + L-Isoleucine + NAD+ ⇌ H+ + NADH + Ammonium + R 2 Oxo 3 methylpentanoate  (cytosol)
   Genes: WP_067854296.1

3. Gamma glutamyltransferase, EC 3.4.19, 3.4.19.13
   Reduced glutathione + H2O ⇌ Cys-Gly + L-Glutamate  (extracellular space)
   Genes: WP_067859319.1

4. Ornithine carbamoyltransferase, EC 2.1.3.3
   Carbamoyl phosphate + L Ornithine ⇌ L-Citrulline + H+ + Phosphate  (cytosol)

5. Ornithine transaminase, EC 2.6.1.13
   2-Oxoglutarate + L Ornithine → L-Glutamate + L-Glutamate 5-semialdehyde  (cytosol)
   Genes: WP_067857263.1

6. O succinylhomoserine lyase  methanethiol, EC 4.2.99.9
   O-Succinyl-L-homoserine + Methanethiol → H+ + L-Methionine + Succinate  (cytosol)
   Genes: WP_067858642.1

7. Tryptophanase  L cysteine, EC 4.4.1.1, 4.4.1.28, 4.4.1.8
   L-Cysteine + H2O → H+ + Hydrogen sulfide + Ammonium + Pyruvate  (cytosol)
   Genes: WP_067858642.1

Genes: WP_067859319.1, WP_067854296.1, WP_067857263.1, WP_067858642.1

Subsystem: Amino acids and related molecules